MapMan bin: Cellular respiration > oxidative phosphorylation > cytochrome c reductase complex > peptidase component MPP heterodimer
Species: Setaria italica
Database: MapMan bin assignment (PLAZA 5.0)
Identifier: 2.4.3.3
Parent bin: Cellular respiration > oxidative phosphorylation > cytochrome c reductase complex
Child terms with annotated genes: Cellular respiration > oxidative phosphorylation > cytochrome c reductase complex > peptidase component MPP heterodimer > subunit alpha (4); Cellular respiration > oxidative phosphorylation > cytochrome c reductase complex > peptidase component MPP heterodimer > subunit beta (2)

Cellular respiration > oxidative phosphorylation > cytochrome c reductase complex > peptidase component MPP heterodimer > subunit alpha (4):
Seita.3G172400 Seita.5G311200 Seita.5G465300 Seita.5G135400

Cellular respiration > oxidative phosphorylation > cytochrome c reductase complex > peptidase component MPP heterodimer > subunit beta (2):
- Seita.5G291600
- Seita.9G492900
